Fatty acid beta-oxidation in Pantoea rodasii

Class: Lipid metabolism. Proteins placed by automatic annotation (unreviewed entries).

Member: long-chain-acyl-CoA dehydrogenase (EC 1.3.8.8); medium-chain acyl-CoA dehydrogenase (EC 1.3.8.7). Genes: fadE (PRCB_13505, A0A2M9WA91)
  a long-chain 2,3-saturated fatty acyl-CoA + oxidized [electron-transfer flavoprotein] + H(+) = a long-chain (2E)-enoyl-CoA + reduced [electron-transfer flavoprotein] [RHEA:17721]
  a medium-chain 2,3-saturated fatty acyl-CoA + oxidized [electron-transfer flavoprotein] + H(+) = a medium-chain (2E)-enoyl-CoA + reduced [electron-transfer flavoprotein] [RHEA:14477]
Member: acetyl-CoA C-acyltransferase (EC 2.3.1.16). Genes: fadA (PRCB_09330, A0A2M9WDJ9), fadI (PRCB_07870, A0A2M9WGF4)
  an acyl-CoA + acetyl-CoA = a 3-oxoacyl-CoA + CoA [RHEA:21564]
Member: 3-hydroxyacyl-CoA dehydrogenase (EC 1.1.1.35). Genes: PRCB_09325 (A0A2M9WDN6), PRCB_07865 (A0A2M9WGH8)
  a (3S)-3-hydroxyacyl-CoA + NAD(+) = a 3-oxoacyl-CoA + NADH + H(+) [RHEA:22432]
